Organism: Nitrosococcus oceani ATCC 19707. Proteins placed by automatic annotation (unreviewed entries).

Other members. Genes: Noc_1320 (Q3JBH8)

Pathway: hopanoid biosynthesis (secondary metabolite biosynthesis) in Nitrosococcus oceani ATCC 19707.
